Organism: Thermocatellispora tengchongensis. Proteins placed by automatic annotation (unreviewed entries).

Sub-pathway: UMP from uracil
Step 1 of 1: uracil phosphoribosyltransferase (EC 2.4.2.9). Genes: upp (HNP84_000114, A0A840NW73)
  UMP + diphosphate = 5-phospho-alpha-D-ribose 1-diphosphate + uracil [RHEA:13017]

Pathway: UMP biosynthesis via salvage pathway (pyrimidine metabolism) in Thermocatellispora tengchongensis.
